EMBL GEMs Salibacterium qingdaonense CGMCC 1 6134: Membrane bioenergetics
Organism: Salibacterium qingdaonense CGMCC 1 6134
4 reactions and 9 genes.
The model file names no subsystems; reactions are grouped by the subsystem or pathway that their identifiers have in BiGG, VMH, KEGG or MetaCyc, so a group may be only a fragment of its pathway.

- FMN + H+ + NADPH → NADP+ + Flavin mononucleotide reduced in the cytosol. FMN reductase  NADPH dependent, encoded by WP_090925937.1.
- 4 H+ [cytosol] + 0.5 O2 [cytosol] + Menaquinol 7 [cytosol] → H2O [cytosol] + 4 H+ [extracellular space] + Menaquinone 7 [cytosol]. Menauinol oxidase  72 protons, encoded by WP_090925166.1 and WP_090925167.1 and WP_090925168.1 and WP_090925169.1.
- H+ + NADH + Menaquinone 7 → NAD+ + Menaquinol 7 in the cytosol. NADH dehydrogenase  Menaquinone 7  no proton, encoded by WP_090926763.1 or WP_090928525.1.
- 2 H+ [cytosol] + Nitrate [cytosol] + Menaquinol 7 [cytosol] → H2O [cytosol] + Nitrite [cytosol] + 2 H+ [extracellular space] + Menaquinone 7 [cytosol]. Nitrate reductase, encoded by WP_090926595.1 and WP_090926596.1.

Genes: WP_090925166.1, WP_090925167.1, WP_090925168.1, WP_090925169.1, WP_090925937.1, WP_090926763.1, WP_090928525.1, WP_090926595.1, WP_090926596.1